Protein biosynthesis > ribosome biogenesis > small ribosomal subunit (SSU) > SSU proteome > component RPS15
Allium sativum, MapMan bin assignment (PLAZA 5.0)

Identifier: 17.1.3.1.16
Parent bin: Protein biosynthesis > ribosome biogenesis > small ribosomal subunit (SSU) > SSU proteome

Genes assigned to this bin (6):
- Asa1G00482
- Asa1G01184
- Asa4G03740
- Asa4G05985
- Asa4G05986
- Asa7G02136
